L-histidine biosynthesis in Arthrobacter pityocampae

Class: Amino-acid biosynthesis. Proteins placed by automatic annotation (unreviewed entries).

Sub-pathway: L-histidine from 5-phospho-alpha-D-ribose 1-diphosphate
Step 1 of 9: ATP phosphoribosyltransferase (EC 2.4.2.17). Genes: hisG (C4K88_05235, A0A2S5IZT0)
  1-(5-phospho-beta-D-ribosyl)-ATP + diphosphate = 5-phospho-alpha-D-ribose 1-diphosphate + ATP [RHEA:18473]
Step 2 of 9: phosphoribosyl-ATP diphosphatase (EC 3.6.1.31). Genes: hisE (C4K88_05240, A0A2S5IZU1)
  1-(5-phospho-beta-D-ribosyl)-ATP + H2O = 1-(5-phospho-beta-D-ribosyl)-5'-AMP + diphosphate + H(+) [RHEA:22828]
Step 3 of 9: phosphoribosyl-AMP cyclohydrolase (EC 3.5.4.19); phosphoribosyl-ATP diphosphatase (EC 3.6.1.31). Genes: hisI (C4K88_05220, A0A2S5IZU5)
  1-(5-phospho-beta-D-ribosyl)-5'-AMP + H2O = 1-(5-phospho-beta-D-ribosyl)-5-[(5-phospho-beta-D-ribosylamino)methylideneamino]imidazole-4-carboxamide [RHEA:20049]
  1-(5-phospho-beta-D-ribosyl)-ATP + H2O = 1-(5-phospho-beta-D-ribosyl)-5'-AMP + diphosphate + H(+) [RHEA:22828]
Step 4 of 9: 1-(5-phosphoribosyl)-5-[(5-phosphoribosylamino)methylideneamino]imidazole-4-carboxamide isomerase (EC 5.3.1.16). Genes: hisA (C4K88_06680, A0A2S5IXV8)
  1-(5-phospho-beta-D-ribosyl)-5-[(5-phospho-beta-D-ribosylamino)methylideneamino]imidazole-4-carboxamide = 5-[(5-phospho-1-deoxy-D-ribulos-1-ylimino)methylamino]-1-(5-phospho-beta-D-ribosyl)imidazole-4-carboxamide [RHEA:15469]
Step 5 of 9: imidazole glycerol-phosphate synthase (EC 4.3.2.10). Genes: hisF (C4K88_05230, A0A2S5IZV3)
  5-[(5-phospho-1-deoxy-D-ribulos-1-ylimino)methylamino]-1-(5-phospho-beta-D-ribosyl)imidazole-4-carboxamide + L-glutamine = D-erythro-1-(imidazol-4-yl)glycerol 3-phosphate + 5-amino-1-(5-phospho-beta-D-ribosyl)imidazole-4-carboxamide + L-glutamate + H(+) [RHEA:24793]
Step 5 of 9: imidazole glycerol-phosphate synthase (EC 4.3.2.10); glutaminase (EC 3.5.1.2). Genes: hisH (C4K88_06685, A0A2S5IXW2)
  5-[(5-phospho-1-deoxy-D-ribulos-1-ylimino)methylamino]-1-(5-phospho-beta-D-ribosyl)imidazole-4-carboxamide + L-glutamine = D-erythro-1-(imidazol-4-yl)glycerol 3-phosphate + 5-amino-1-(5-phospho-beta-D-ribosyl)imidazole-4-carboxamide + L-glutamate + H(+) [RHEA:24793]
  L-glutamine + H2O = L-glutamate + NH4(+) [RHEA:15889]
Step 6 of 9: imidazoleglycerol-phosphate dehydratase (EC 4.2.1.19). Genes: hisB (C4K88_06690, A0A2S5IXW8)
  D-erythro-1-(imidazol-4-yl)glycerol 3-phosphate = 3-(imidazol-4-yl)-2-oxopropyl phosphate + H2O [RHEA:11040]
Step 7 of 9: histidinol-phosphate transaminase (EC 2.6.1.9). Genes: hisC (C4K88_06700, A0A2S5IXY3)
  L-histidinol phosphate + 2-oxoglutarate = 3-(imidazol-4-yl)-2-oxopropyl phosphate + L-glutamate [RHEA:23744]
Step 8 of 9: histidinol-phosphatase (EC 3.1.3.15). Genes: hisN (C4K88_02435, A0A2S5J1P4)
  L-histidinol phosphate + H2O = L-histidinol + phosphate [RHEA:14465]
Step 9 of 9: histidinol dehydrogenase (EC 1.1.1.23). Genes: hisD (C4K88_06110, A0A2S5J0G8)
  L-histidinol + 2 NAD(+) + H2O = L-histidine + 2 NADH + 3 H(+) [RHEA:20641]
